Organism: Neonectria ditissima. Proteins placed by automatic annotation (unreviewed entries).

Sub-pathway: L-glutamate from L-proline
Step 2 of 2: L-glutamate gamma-semialdehyde dehydrogenase (EC 1.2.1.88). Genes: AK830_g7160 (A0A0P7B0D2), AK830_g5423 (A0A0P7BKY2), AK830_g1103 (A0A0P7C0M3)
  L-glutamate 5-semialdehyde + NAD(+) + H2O = L-glutamate + NADH + 2 H(+) [RHEA:30235]

Pathway: L-proline degradation into L-glutamate (amino-acid degradation) in Neonectria ditissima.
